Fatty acid biosynthesis in Hymenobacter glacialis

Class: Lipid metabolism. Proteins placed by automatic annotation (unreviewed entries).

Member: beta-ketoacyl-[acyl-carrier-protein] synthase III (EC 2.3.1.180). Genes: fabH (BEN48_00110, A0A1G1T7L2), fabH (BEN48_00615, A0A1G1T7P0)
  malonyl-[ACP] + acetyl-CoA + H(+) = 3-oxobutanoyl-[ACP] + CO2 + CoA [RHEA:12080]
Member: 3-oxoacyl-[acyl-carrier-protein] reductase (EC 1.1.1.100). Genes: BEN48_02855 (A0A1G1T1D4)
  a (3R)-hydroxyacyl-[ACP] + NADP(+) = a 3-oxoacyl-[ACP] + NADPH + H(+) [RHEA:17397]
Member: beta-ketoacyl-[acyl-carrier-protein] synthase I (EC 2.3.1.41); beta-ketoacyl-[acyl-carrier-protein] synthase II (EC 2.3.1.179). Genes: BEN48_03750 (A0A1G1SZ36)
  a fatty acyl-[ACP] + malonyl-[ACP] + H(+) = a 3-oxoacyl-[ACP] + holo-[ACP] + CO2 [RHEA:22836]
  (9Z)-hexadecenoyl-[ACP] + malonyl-[ACP] + H(+) = 3-oxo-(11Z)-octadecenoyl-[ACP] + holo-[ACP] + CO2 [RHEA:55040]
Other members. Genes: acpP (BEN48_03745, A0A1G1SZ34), BEN48_00100 (A0A1G1T807)
